Glycine, serine and threonine metabolism - Clostridium taeniosporum
KEGG pathway ctae00260
Organism: Clostridium taeniosporum (Prokaryotes > Bacteria > Clostridia > Clostridium)
Genes are placed on KEGG's reference pathway by orthology. The organism may not use every step.
Class: Metabolism > Amino acid metabolism

Threonine biosynthesis, aspartate => homoserine => threonine (module M00018, complete in this genome)
1. L-Aspartate => 4-Phospho-L-aspartate. ATP + L-Aspartate <=> ADP + 4-Phospho-L-aspartate (R00480, EC 2.7.2.4). Catalysed by aspartate kinase: BGI42_05890, BGI42_04855.
2. 4-Phospho-L-aspartate => L-Aspartate 4-semialdehyde. L-Aspartate 4-semialdehyde + Orthophosphate + NADP+ <=> 4-Phospho-L-aspartate + NADPH + H+ (R02291, EC 1.2.1.11). Catalysed by aspartate-semialdehyde dehydrogenase: BGI42_09690.
3. L-Aspartate 4-semialdehyde <=> L-Homoserine. L-Homoserine + NAD+ <=> L-Aspartate 4-semialdehyde + NADH + H+ (R01773, EC 1.1.1.3). Catalysed by homoserine dehydrogenase: BGI42_04825. Alternatively: L-Homoserine + NADP+ <=> L-Aspartate 4-semialdehyde + NADPH + H+ (R01775, EC 1.1.1.3). Catalysed by homoserine dehydrogenase: BGI42_04825.
4. L-Homoserine => O-Phospho-L-homoserine. ATP + L-Homoserine <=> ADP + O-Phospho-L-homoserine (R01771, EC 2.7.1.39). Catalysed by homoserine kinase: BGI42_11060.
5. O-Phospho-L-homoserine => L-Threonine. O-Phospho-L-homoserine + H2O <=> L-Threonine + Orthophosphate (R01466, EC 4.2.3.1). Catalysed by threonine synthase: BGI42_11065.

Further reactions
* Glycine <=> L-Serine. 5,10-Methylenetetrahydrofolate + Glycine + H2O <=> Tetrahydrofolate + L-Serine (R00945, EC 2.1.2.1). Catalysed by glycine hydroxymethyltransferase: BGI42_05020.
* L-Serine => Pyruvate. L-Serine <=> Pyruvate + Ammonia (R00220, EC 4.3.1.17). Catalysed by L-serine dehydratase: sdaAA (BGI42_12265), sdaAB (BGI42_12270).
* 3-Phospho-D-glycerate <=> 3-Phosphonooxypyruvate. 3-Phospho-D-glycerate + NAD+ <=> 3-Phosphonooxypyruvate + NADH + H+ (R01513, EC 1.1.1.95). Catalysed by D-3-phosphoglycerate dehydrogenase / 2-oxoglutarate reductase: BGI42_13990.
* L-Serine => Phosphatidylserine. CDP-diacylglycerol + L-Serine <=> CMP + Phosphatidylserine (R01800, EC 2.7.8.8). Catalysed by CDP-diacylglycerol---serine O-phosphatidyltransferase: pssA (BGI42_12160).
* D-Glycerate => 2-Phospho-D-glycerate. D-Glycerate + ATP <=> 2-Phospho-D-glycerate + ADP (R08572, EC 2.7.1.165). Catalysed by glycerate 2-kinase: BGI42_09025.
* 2-Phospho-D-glycerate <=> 3-Phospho-D-glycerate (R01518, EC 5.4.2.12). Catalysed by 2,3-bisphosphoglycerate-independent phosphoglycerate mutase: BGI42_12025.

Modules complete in this genome
* Threonine biosynthesis, aspartate => homoserine => threonine (M00018)
